Organism: Zea mays CML333
Source: MaizeGDB_E2P2_CML333 E2P2 pathway table (computationally predicted pathway/genome database)

Steps:
1. L-glutamate [in] => L-glutamate [out] (location: mitochondrial lumen to cytosol)
   no enzyme is linked to this step in the database
   follows step 6
2. ammonium + L-glutamate + ATP => H+ + L-glutamine + ADP + phosphate (EC 6.3.1.2)
   enzyme: glutamine synthetase, encoded by Zm00026ab009220, Zm00026ab046860, Zm00026ab055240, Zm00026ab056890, Zm00026ab059970, Zm00026ab064820, Zm00026ab100950, Zm00026ab164090, Zm00026ab192430, Zm00026ab216270, Zm00026ab256280, Zm00026ab401840, Zm00026ab435730
3. L-glutamine [in] => L-glutamine [out] (location: cytosol to mitochondrial lumen)
   no enzyme is linked to this step in the database
4. L-glutamine [in] => L-glutamine [out] (location: chloroplast stroma to cytosol)
   no enzyme is linked to this step in the database
5. 2-oxoglutarate + L-glutamine + 2 reduced ferredoxin [iron-sulfur] cluster + 2 H+ => 2 L-glutamate + 2 oxidized ferredoxin [iron-sulfur] cluster (EC 1.4.7.1)
   enzyme: glutamate synthase (ferredoxin), encoded by Zm00026ab333000
6. L-glutamate [in] => L-glutamate [out] (location: cytosol to chloroplast stroma)
   no enzyme is linked to this step in the database

Genes (14): Zm00026ab009220, Zm00026ab046860, Zm00026ab055240, Zm00026ab056890, Zm00026ab059970, Zm00026ab064820, Zm00026ab100950, Zm00026ab164090, Zm00026ab192430, Zm00026ab216270, Zm00026ab256280, Zm00026ab401840, Zm00026ab435730, Zm00026ab333000

This is the pathway glutamate-glutamine shuttle

Identifier: PWY-7061
Pathway class: Photosynthesis
Linked pathways: ammonia -> photorespiration
Evidence in the reference record: experimental
References: PMID 15273293

Summary (from the reference record of this pathway):
In plants photorespiratory glycine oxidation in leaf mitochondria yields ammonium in large amounts. The excessive amount of cytotoxic ammonia inside mitochondria is refixed into glutamate in the chloroplasts [PMID 19555410] since the critical enzyme glutamate synthase (GOGAT) is exclusively located in the chloroplasts. However our knowledge about how ammonia is shuffled from mitochondria into chloroplasts is incomplete. The original thoughts are that ammonia itself is either actively or passively transported into chloroplasts and it is in the chloroplasts where ammonia is refixed. Two other proposals emerged since the discovery of a mitochondrial localized glutamine synthase which suggested that ammonia is refixed into glutamine within mitochondria [PMID 15273293] and transported, in the form of either glutamine [PMID 16143558] or citrulline [PMID 15273293, 8278506] into chloroplasts thereafter. In the form of citrulline, the ornithine-citrulline shuttle not only transfers ammonia from mitochondria to chloroplasts, it also simultaneously transfers one molecule of CO2 that is released from photorespiration back into chloroplasts for refixation. However, this proposed dual-functional shuttle comes with an energy cost. Comparing to the conventional proposal of direct ammonia transfer, it would consume two additional molecules of ATP. On the other hand, the glutamine-glutamate shuttle although only transfers ammonia would not cost any additional energy [PMID 16143558]. Up to date, there is not enough evidence to distinguish which one(s) of the three scenarios operate in vivo.
